DNA replication in Aspergillus aculeatus ATCC 16872

Class: Genetic information processing. Proteins placed by automatic annotation (unreviewed entries).

Member: ribonucleoside-diphosphate reductase (EC 1.17.4.1). Genes: ASPACDRAFT_76924 (A0A1L9X2X4)
  a 2'-deoxyribonucleoside 5'-diphosphate + [thioredoxin]-disulfide + H2O = a ribonucleoside 5'-diphosphate + [thioredoxin]-dithiol [RHEA:23252]
